DNA damage response > DNA-protein crosslink (DPC) repair > tyrosyl-DNA phosphodiesterase (TDP1)
Eucalyptus grandis, MapMan bin assignment (PLAZA 5.0)

Identifier: 14.10.1
Parent bin: DNA damage response > DNA-protein crosslink (DPC) repair

Genes assigned to this bin (2):
- Eucgr.L01729
- LOC104441126 (tyrosyl-DNA phosphodiesterase 1)
